EMBL GEMs Curvibacter delicatus NBRC 14919: Valine, leucine and isoleucine degradation
Organism: Curvibacter delicatus NBRC 14919
4 reactions and 5 genes.
The model file names no subsystems; reactions are grouped by the subsystem or pathway that their identifiers have in BiGG, VMH, KEGG or MetaCyc, so a group may be only a fragment of its pathway.

1. 3-hydroxyacyl-CoA dehydratase (3-hydroxyisobutyryl-CoA) (mitochondria) (ECOAH12), EC 4.2.1.17
   H2O + 2-Methylprop-2-enoyl-CoA => (S)-3-Hydroxyisobutyryl-CoA  (cytosol)

2. 2 Methylprop 2 enoyl CoA  2 Methylbut 2 enoyl CoA (ECOAH9ir), EC 4.2.1.17
   H2O + Trans-2-Methylbut-2-enoyl-CoA <=> (S)-3-Hydroxy-2-methylbutyryl-CoA  (cytosol)
   Genes: WP_066705281.1 or WP_066710454.1

3. 3 hydroxyacyl CoA dehydrogenase  2 Methylacetoacetyl CoA (HACD9), EC 1.1.1.35
   Nicotinamide adenine dinucleotide + (S)-3-Hydroxy-2-methylbutyryl-CoA <=> H+ + Nicotinamide adenine dinucleotide - reduced + 2-Methyl-3-acetoacetyl-CoA  (cytosol)
   Genes: WP_066708628.1

4. 2-Methylacetyl-CoA thiolase (MACCOAT), EC 2.3.1.9
   Coenzyme A + 2-Methyl-3-acetoacetyl-CoA => Acetyl-CoA + Propanoyl-CoA  (cytosol)
   Genes: WP_066706734.1 or WP_066708631.1

Genes: WP_066705281.1, WP_066710454.1, WP_066708628.1, WP_066706734.1, WP_066708631.1